Oxidoreductases: acting on the CH-CH group of donors (EC 1.3) in the metabolic network seed_Seed71421_1 of Haemophilus influenzae (strain ATCC 51907 / DSM 11121 / KW20 / Rd)

- 4-methyl-trans-hex-2-enoyl-ACP:NAD+ oxidoreductase (A-specific) (rxn05433): NADH + 4-methyl-trans-hex-2-enoyl-ACP => NAD(+) + 4-methyl-hexanoyl-ACP [cytoplasm]. Genes: peg.1646. EC 1.3.1.0
- 6-methyl-trans-oct-2-enoyl-ACP:NAD+ oxidoreductase (A-specific) (rxn05434): NADH + 6-methyl-trans-oct-2-enoyl-ACP => NAD(+) + 6-methyl-octanoyl-ACP [cytoplasm]. Genes: peg.1646. EC 1.3.1.0
- 8-methyl-trans-dec-2-enoyl-ACP:NAD+ oxidoreductase (A-specific) (rxn05435): NADH + 8-methyl-trans-dec-2-enoyl-ACP => NAD(+) + 8-methyl-decanoyl-ACP [cytoplasm]. Genes: peg.1646. EC 1.3.1.0
- 10-methyl-trans-dodec-2-enoyl-ACP:NAD+ oxidoreductase (A-specific) (rxn05436): NADH + 10-methyl-trans-dodec-2-enoyl-ACP => NAD(+) + 10-methyl-dodecanoyl-ACP [cytoplasm]. Genes: peg.1646. EC 1.3.1.0
- 12-methyl-trans-tetra-dec-2-enoyl-ACP:NAD+ oxidoreductase (A-specific) (rxn05437): NADH + 12-methyl-trans-tetra-dec-2-enoyl-ACP => NAD(+) + 12-methyl-tetra-decanoyl-ACP [cytoplasm]. Genes: peg.1646. EC 1.3.1.0
- 14-methyl-trans-hexa-dec-2-enoyl-ACP:NAD+ oxidoreductase (A-specific) (rxn05438): NADH + 14-methyl-trans-hexa-dec-2-enoyl-ACP => NAD(+) + 14-methyl-hexa-decanoyl-ACP [cytoplasm]. Genes: peg.1646. EC 1.3.1.0
- 5-methyl-trans-hex-2-enoyl-ACP:NAD+ oxidoreductase (A-specific) (rxn05439): NADH + 5-methyl-trans-hex-2-enoyl-ACP => NAD(+) + 5-methyl-hexanoyl-ACP [cytoplasm]. Genes: peg.1646. EC 1.3.1.0
- 7-methyl-trans-oct-2-enoyl-ACP:NAD+ oxidoreductase (A-specific) (rxn05440): NADH + 7-methyl-trans-oct-2-enoyl-ACP => NAD(+) + 7-methyl-octanoyl-ACP [cytoplasm]. Genes: peg.1646. EC 1.3.1.0
- 9-methyl-trans-dec-2-enoyl-ACP:NAD+ oxidoreductase (A-specific) (rxn05441): NADH + 9-methyl-trans-dec-2-enoyl-ACP => NAD(+) + 9-methyl-decanoyl-ACP [cytoplasm]. Genes: peg.1646. EC 1.3.1.0
- 11-methyl-trans-dodec-2-enoyl-ACP:NAD+ oxidoreductase (A-specific) (rxn05442): NADH + 11-methyl-trans-dodec-2-enoyl-ACP => NAD(+) + 11-methyl-dodecanoyl-ACP [cytoplasm]. Genes: peg.1646. EC 1.3.1.0
- 13-methyl-trans-tetra-dec-2-enoyl-ACP:NAD+ oxidoreductase (A-specific) (rxn05443): NADH + 13-methyl-trans-tetra-dec-2-enoyl-ACP => NAD(+) + 13-methyl-tetra-decanoyl-ACP [cytoplasm]. Genes: peg.1646. EC 1.3.1.0
- 15-methyl-trans-hexa-dec-2-enoyl-ACP:NAD+ oxidoreductase (A-specific) (rxn05444): NADH + 15-methyl-trans-hexa-dec-2-enoyl-ACP => NAD(+) + 15-methyl-hexa-decanoyl-ACP [cytoplasm]. Genes: peg.1646. EC 1.3.1.0
- 4-methyl-trans-pent-2-enoyl-ACP:NAD+ oxidoreductase (A-specific) (rxn05445): NADH + 4-methyl-trans-pent-2-enoyl-ACP => NAD(+) + 4-methyl-pentanoyl-ACP [cytoplasm]. Genes: peg.1646. EC 1.3.1.0
- 6-methyl-trans-hept-2-enoyl-ACP:NAD+ oxidoreductase (A-specific) (rxn05446): NADH + 6-methyl-trans-hept-2-enoyl-ACP => NAD(+) + 6-methyl-heptanoyl-ACP [cytoplasm]. Genes: peg.1646. EC 1.3.1.0
- 8-methyl-trans-non-2-enoyl-ACP:NAD+ oxidoreductase (A-specific) (rxn05447): NADH + 8-methyl-trans-non-2-enoyl-ACP => NAD(+) + 8-methyl-nonanoyl-ACP [cytoplasm]. Genes: peg.1646. EC 1.3.1.0
- 10-methyl-trans-undec-2-enoyl-ACP:NAD+ oxidoreductase (A-specific) (rxn05448): NADH + 10-methyl-trans-undec-2-enoyl-ACP => NAD(+) + 10-methyl-undecanoyl-ACP [cytoplasm]. Genes: peg.1646. EC 1.3.1.0
- 12-methyl-trans-tridec-2-enoyl-ACP:NAD+ oxidoreductase (A-specific) (rxn05449): NADH + 12-methyl-trans-tridec-2-enoyl-ACP => NAD(+) + 12-methyl-tridecanoyl-ACP [cytoplasm]. Genes: peg.1646. EC 1.3.1.0
- 14-methyl-trans-pentadec-2-enoyl-ACP:NAD+ oxidoreductase (A-specific) (rxn05450): NADH + 14-methyl-trans-pentadec-2-enoyl-ACP => NAD(+) + 14-methyl-pentadecanoyl-ACP [cytoplasm]. Genes: peg.1646. EC 1.3.1.0
- trans-Octodec-2-enoyl-ACP:NAD+ oxidoreductase (A-specific) (rxn05464): NADH + trans-Octodec-2-enoyl-ACP => NAD(+) + Octodecanoyl-ACP [cytoplasm]. Genes: peg.1646. EC 1.3.1.0
- Prephenate:NAD+ oxidoreductase(decarboxylating) (rxn01268): NAD(+) + prephenate => NADH + CO2 + 3-(4-hydroxyphenyl)pyruvate [cytoplasm]. Genes: peg.1230. EC 1.3.1.12
- Prephenate:NADP+ oxidoreductase(decarboxylating) (rxn01269): NADP(+) + prephenate => NADPH + CO2 + 3-(4-hydroxyphenyl)pyruvate [cytoplasm]. Genes: peg.1230. EC 1.3.1.13
- Butyryl-[acyl-carrier protein]:malonyl-CoA C-acyltransferase(decarboxylating, oxoacyl- and enoyl-reducing) (rxn05322): NADH + trans-but-2-enoyl-[acp] => NAD(+) + Butyryl-ACP [cytoplasm]. Genes: peg.1646. EC 1.3.1.9, 2.3.1.86
- Dodecanoyl-[acyl-carrier protein]:malonyl-CoA C-acyltransferase(decarboxylating, oxoacyl- and enoyl-reducing) (rxn05324): NADH + trans-Dodec-2-enoyl-[acp] => NAD(+) + Dodecanoyl-ACP [cytoplasm]. Genes: peg.1646. EC 1.3.1.9, 2.3.1.86
- Hexanoyl-[acyl-carrier protein]:malonyl-CoA C-acyltransferase(decarboxylating, oxoacyl- and enoyl-reducing) (rxn05326): NADH + (2E)-Hexenoyl-[acp] => NAD(+) + Hexanoyl-ACP [cytoplasm]. Genes: peg.1646. EC 1.3.1.9, 2.3.1.86
- Octanoyl-[acyl-carrier protein]:malonyl-CoA C-acyltransferase(decarboxylating, oxoacyl- and enoyl-reducing) (rxn05325): NADH + (2E)-Octenoyl-[acp] => NAD(+) + Octanoyl-ACP [cytoplasm]. Genes: peg.1646. EC 1.3.1.9, 2.3.1.86
- Decanoyl-[acyl-carrier protein]:malonyl-CoA C-acyltransferase(decarboxylating, oxoacyl- and enoyl-reducing) (rxn05327): NADH + trans-Dec-2-enoyl-[acp] => NAD(+) + Decanoyl-ACP [cytoplasm]. Genes: peg.1646. EC 1.3.1.9, 2.3.1.86
- Tetradecanoyl-[acyl-carrier protein]:malonyl-CoA C-acyltransferase(decarboxylating, oxoacyl- and enoyl-reducing) (rxn05323): NADH + (2E)-Tetradecenoyl-[acp] => NAD(+) + myristoyl-[acyl-carrier protein] [cytoplasm]. Genes: peg.1646. EC 1.3.1.9, 2.3.1.86
- Hexadecanoyl-[acyl-carrier protein]:malonyl-CoA C-acyltransferase(decarboxylating, oxoacyl- and enoyl-reducing) (rxn05328): NADH + trans-Hexadec-2-enoyl-[acp] => NAD(+) + palmitoyl-[acyl-carrier protein] [cytoplasm]. Genes: peg.1646. EC 1.3.1.9
- UDP-N-acetylmuramate:NADP+ oxidoreductase (rxn02285): NADPH + H(+) + UDP-N-acetyl-3-O-(1-carboxyvinyl)-alpha-D-glucosamine => UDP-N-acetyl-alpha-D-muramate + NADP(+) [cytoplasm]. Genes: peg.253. EC 1.3.1.98
- Succinate:(acceptor) oxidoreductase (rxn00288): FADH2 + 2 H(+) + fumarate <=> FAD + succinate [cytoplasm]. Genes: peg.800 and peg.801 and peg.802 and peg.803. EC 1.3.5.1
- (S)-dihydroorotate:quinone oxidoreductase (rxn08335): ubiquinone-8 + (S)-dihydroorotate => ubiquinol-8 + orotate [cytoplasm]. Genes: peg.1337. EC 1.3.5.2
- fumarate reductase complex (i.e. FRD, involved in anaerobic respiration, repressed in aerobic respiration) (rxn09272): ubiquinol-8 + fumarate <=> ubiquinone-8 + succinate [cytoplasm]. Genes: peg.800 and peg.801 and peg.802 and peg.803. EC 1.3.5.1
- dihydroorotic acid (menaquinone-8) (rxn08336): (S)-dihydroorotate + menaquinone-8 => menaquinol-8 + orotate [cytoplasm]. Genes: peg.1337. EC 1.3.3.1
- fumarate reductase (rxn08527): menaquinol-8 + fumarate <=> menaquinone-8 + succinate [cytoplasm]. Genes: peg.800 and peg.801 and peg.802 and peg.803. EC 1.3.99.1
- (S)-dihydroorotate:fumarate oxidoreductase (rxn01360): (S)-dihydroorotate + O2 => orotate + H2O2 [cytoplasm]. Genes: peg.1337. EC 1.3.98.1
- fumarate reductase (rxn08528): 2-demethylmenaquinone-8 + succinate <=> 2-demethylmenaquinol-8 + fumarate [cytoplasm]. Genes: peg.800 and peg.801 and peg.802 and peg.803. EC 1.3.99.1
